# Chromatin organisation > histone chaperone activities > FACT histone chaperone complex > component SSRP

Organism: Oryza sativa ssp. indica
Source: MapMan bin assignment (PLAZA 5.0)

Genes assigned to this bin (2):
- OsR498G0100286700.01
- OsR498G0509873100.01

Identifier: 12.2.2.2
Parent bin: Chromatin organisation > histone chaperone activities > FACT histone chaperone complex
